Organism: Streptococcus pneumoniae TIGR4
Source: SPNE170187Cyc 17.0 (computationally predicted pathway/genome database)

Reaction steps:
1. chorismate => prephenate (EC 5.4.99.5)
   enzyme: chorismate mutase, encoded by SP_1369; located in cytoplasm; evidence: computational, PMID 15189570
2. prephenate + NAD+ => 4-hydroxyphenylpyruvate + CO2 + NADH (EC 1.3.1.12)
   enzyme: prephenate dehydrogenase, encoded by SP_1373; located in cytoplasm
3. 4-hydroxyphenylpyruvate + L-glutamate => L-tyrosine + 2-oxoglutarate (EC 2.6.1.57)
   no enzyme is linked to this step in the database

Genes (3): SP_1369, SP_1373, SP_0035

Pathway name: tyrosine biosynthesis I

Identifier: TYRSYN
Pathway class: Tyrosine Biosynthesis
Part of: superpathway of phenylalanine, tyrosine, and tryptophan biosynthesis
Linked pathways: prephenate -> phenylalanine biosynthesis I; chorismate -> chorismate biosynthesis I
Evidence: computational
